Lelliottia_amnigena_S4_bc4_testmultiplegenomes (TheMEMOLab/SalmonMicrobialGenomeAtlas_SMGA): Citric acid cycle
Organism: Lelliottia amnigena
22 reactions and 27 genes.

1. aconitase (half-reaction A, Citrate hydro-lyase) (ACONTa), EC 4.2.1.3
   Citrate <-> cis-Aconitate + H2O  (cytosol)
   Genes: (Lelliottia_amnigena_S4_bc4__testmultiplegenomes.RAST.CDS.210 or Lelliottia_amnigena_S4_bc4__testmultiplegenomes.RAST.CDS.209) or Lelliottia_amnigena_S4_bc4__testmultiplegenomes.RAST.CDS.3133

2. aconitase (half-reaction B, Isocitrate hydro-lyase) (ACONTb), EC 4.2.1.3
   cis-Aconitate + H2O <-> Isocitrate  (cytosol)
   Genes: (Lelliottia_amnigena_S4_bc4__testmultiplegenomes.RAST.CDS.209 or Lelliottia_amnigena_S4_bc4__testmultiplegenomes.RAST.CDS.210) or Lelliottia_amnigena_S4_bc4__testmultiplegenomes.RAST.CDS.3133

3. Isocitrate lyase (ICL), EC 4.1.3.1
   Isocitrate -> glyoxylate + Succinate  (cytosol)
   Genes: Lelliottia_amnigena_S4_bc4__testmultiplegenomes.RAST.CDS.2644

4. succinate dehydrogenase (SUCD1), EC 1.3.5.1
   FAD + Succinate <-> FADH2 + Fumarate  (cytosol)
   Genes: Lelliottia_amnigena_S4_bc4__testmultiplegenomes.RAST.CDS.3637 or Lelliottia_amnigena_S4_bc4__testmultiplegenomes.RAST.CDS.3636 or Lelliottia_amnigena_S4_bc4__testmultiplegenomes.RAST.CDS.2775 or Lelliottia_amnigena_S4_bc4__testmultiplegenomes.RAST.CDS.2774

5. fumarate reductase (FRD2)
   Fumarate + Menaquinol 8 -> Menaquinone 8 + Succinate  (cytosol)
   Genes: Lelliottia_amnigena_S4_bc4__testmultiplegenomes.RAST.CDS.2775 and Lelliottia_amnigena_S4_bc4__testmultiplegenomes.RAST.CDS.2774 and Lelliottia_amnigena_S4_bc4__testmultiplegenomes.RAST.CDS.3637 and Lelliottia_amnigena_S4_bc4__testmultiplegenomes.RAST.CDS.3636

6. Malate dehydrogenase (menaquinone 8 as acceptor) (MDH3)
   L-malate + Menaquinone 8 -> Menaquinol 8 + Oxaloacetate  (cytosol)
   Genes: Lelliottia_amnigena_S4_bc4__testmultiplegenomes.RAST.CDS.894

7. Malate Dehydrogenase (MDH), EC 1.1.1.299, 1.1.1.37
   L-malate + NAD+ <-> H+ + NADH + Oxaloacetate  (cytosol)
   Genes: Lelliottia_amnigena_S4_bc4__testmultiplegenomes.RAST.CDS.1849

8. Oxaloacetate synthase, reversible (OAASr)
   Citrate + CoA + H+ <-> Acetyl-CoA + H2O + Oxaloacetate  (cytosol)
   Genes: Lelliottia_amnigena_S4_bc4__testmultiplegenomes.RAST.CDS.3635

9. phosphoenolpyruvate carboxykinase (PPCK), EC 4.1.1.49
   ATP + Oxaloacetate -> ADP + CO2 + Phosphoenolpyruvate  (cytosol)
   Genes: Lelliottia_amnigena_S4_bc4__testmultiplegenomes.RAST.CDS.2009

10. succinate dehydrogenase (irreversible) (SUCDi)
   Ubiquinone-8 + Succinate -> Fumarate + Ubiquinol-8  (cytosol)
   Genes: Lelliottia_amnigena_S4_bc4__testmultiplegenomes.RAST.CDS.2777 or (Lelliottia_amnigena_S4_bc4__testmultiplegenomes.RAST.CDS.2775 and Lelliottia_amnigena_S4_bc4__testmultiplegenomes.RAST.CDS.2774 and Lelliottia_amnigena_S4_bc4__testmultiplegenomes.RAST.CDS.3637 and Lelliottia_amnigena_S4_bc4__testmultiplegenomes.RAST.CDS.3636) or Lelliottia_amnigena_S4_bc4__testmultiplegenomes.RAST.CDS.3639 or Lelliottia_amnigena_S4_bc4__testmultiplegenomes.RAST.CDS.3638 or Lelliottia_amnigena_S4_bc4__testmultiplegenomes.RAST.CDS.2776

11. fumarate reductase (FRD3), EC 1.3.99.1
   2-Demethylmenaquinol 8 + Fumarate -> 2-Demethylmenaquinone 8 + Succinate  (cytosol)
   Genes: Lelliottia_amnigena_S4_bc4__testmultiplegenomes.RAST.CDS.2774 and Lelliottia_amnigena_S4_bc4__testmultiplegenomes.RAST.CDS.3636 and Lelliottia_amnigena_S4_bc4__testmultiplegenomes.RAST.CDS.3637 and Lelliottia_amnigena_S4_bc4__testmultiplegenomes.RAST.CDS.2775

12. succinyl-CoA synthetase (ADP-forming) (SUCOAS), EC 6.2.1.5
   ATP + CoA + Succinate <-> ADP + phosphate + Succinyl-CoA  (cytosol)
   Genes: Lelliottia_amnigena_S4_bc4__testmultiplegenomes.RAST.CDS.3642 and Lelliottia_amnigena_S4_bc4__testmultiplegenomes.RAST.CDS.3643

13. succinyl-CoA:enzyme N6-(dihydrolipoyl)lysine S-succinyltransferase, irreversible (r0556ci)
   dihydrolipoamide + Succinyl-CoA -> S-Succinyldihydrolipoamide + CoA  (cytosol)
   Genes: Lelliottia_amnigena_S4_bc4__testmultiplegenomes.RAST.CDS.3641

14. 3-Carboxy-1-hydroxypropyl-ThPP:lipoamide (3CARLPDH)
   3-Carboxy-1-hydroxypropyl-ThPP + lipoamide <-> S-Succinyldihydrolipoamide + Thiamine diphosphate  (cytosol)
   Genes: Lelliottia_amnigena_S4_bc4__testmultiplegenomes.RAST.CDS.3640

15. 2-oxoglutarate dehydrogenase (r0163c)
   2-Oxoglutarate + H+ + Thiamine diphosphate -> 3-Carboxy-1-hydroxypropyl-ThPP + CO2  (cytosol)
   Genes: Lelliottia_amnigena_S4_bc4__testmultiplegenomes.RAST.CDS.3640

16. fumarate reductase (FRD7)
   Fumarate + Ubiquinol-8 -> Ubiquinone-8 + Succinate  (cytosol)

17. Fumarase (FUM), EC 4.2.1.2
   Fumarate + H2O <-> L-malate  (cytosol)
   Genes: Lelliottia_amnigena_S4_bc4__testmultiplegenomes.RAST.CDS.594 or Lelliottia_amnigena_S4_bc4__testmultiplegenomes.RAST.CDS.4287 or Lelliottia_amnigena_S4_bc4__testmultiplegenomes.RAST.CDS.4286

18. (S)-Malate:FAD oxidoreductase, irreversible (MALFADOi)
   FAD + L-malate -> FADH2 + Oxaloacetate  (cytosol)
   Genes: Lelliottia_amnigena_S4_bc4__testmultiplegenomes.RAST.CDS.894

19. Malate dehydrogenase (ubiquinone 8 as acceptor) (MDH2)
   L-malate + Ubiquinone-8 -> Oxaloacetate + Ubiquinol-8  (cytosol)
   Genes: Lelliottia_amnigena_S4_bc4__testmultiplegenomes.RAST.CDS.894

20. malic enzyme (NAD) (ME1), EC 1.1.1.38, 1.1.1.39
   L-malate + NAD+ -> CO2 + NADH + Pyruvate  (cytosol)
   Genes: Lelliottia_amnigena_S4_bc4__testmultiplegenomes.RAST.CDS.44

21. Citrate Lyase (CITL), EC 4.1.3.6
   Citrate -> Acetate + Oxaloacetate  (cytosol)
   Genes: Lelliottia_amnigena_S4_bc4__testmultiplegenomes.RAST.CDS.1542 or Lelliottia_amnigena_S4_bc4__testmultiplegenomes.RAST.CDS.1543 or Lelliottia_amnigena_S4_bc4__testmultiplegenomes.RAST.CDS.1541

22. succinate dehyrdogenase (SUCD4)
   FADH2 + Ubiquinone-8 <-> FAD + Ubiquinol-8  (cytosol)
   Genes: Lelliottia_amnigena_S4_bc4__testmultiplegenomes.RAST.CDS.3636 or Lelliottia_amnigena_S4_bc4__testmultiplegenomes.RAST.CDS.3637